Vesicle trafficking > multi-pathway trafficking regulation > vesicle tethering > HOPS/CORVET tethering complexes > component VPS11
Physcomitrium patens, MapMan bin assignment (MapMan store resource 542)

Identifier: 22.5.2.9.1
Parent bin: Vesicle trafficking > multi-pathway trafficking regulation > vesicle tethering > HOPS/CORVET tethering complexes

Genes assigned to this bin (1):
- pp3c25_5560v3.1
